Pathway: Ribosome biogenesis in eukaryotes - Corynebacterium uterequi
KEGG pathway cut03008
Organism: Corynebacterium uterequi (Prokaryotes > Bacteria > Actinomycetota > Corynebacterium)
Genes are placed on KEGG's reference pathway by orthology. The organism may not use every step.
Class: Genetic Information Processing > Translation

Genes:
  rnc (CUTER_07055): RNAse III [K03685; EC 3.1.26.3]
  orn (CUTER_08670): oligoribonuclease (3'->5' exoribonuclease) [K13288; EC 3.1.-.-]
